Phosphatidylethanolamine biosynthesis in Candidatus Kuenenia stuttgartensis

Class: Phospholipid metabolism. Proteins placed by automatic annotation (unreviewed entries).

Sub-pathway: phosphatidylethanolamine from CDP-diacylglycerol
Step 2 of 2: phosphatidylserine decarboxylase (EC 4.1.1.65). Genes: psd (KSMBR1_2726, Q1Q0V2)
  a 1,2-diacyl-sn-glycero-3-phospho-L-serine + H(+) = a 1,2-diacyl-sn-glycero-3-phosphoethanolamine + CO2 [RHEA:20828]
